Organism: Actinomadura litoris. Proteins placed by automatic annotation (unreviewed entries).

Other members. Genes: GNZ18_04430 (A0A7K1KUI8), GNZ18_05620 (A0A7K1KV71), GNZ18_31955 (A0A7K1LA39)

Pathway: methylamine degradation (one-carbon metabolism) in Actinomadura litoris.
